Pathway: Inositol phosphate metabolism - Reichenbachiella carrageenanivorans
KEGG pathway rcg00562
Organism: Reichenbachiella carrageenanivorans (Prokaryotes > Bacteria > Bacteroidota > Reichenbachiella)
Projected from a reference pathway through KEGG orthologs, so not all of it need apply to this organism.
Class: Metabolism > Carbohydrate metabolism

Reactions
- 1D-myo-Inositol 3-phosphate => myo-Inositol. 1D-myo-Inositol 3-phosphate + H2O <=> myo-Inositol + Orthophosphate (R01187, EC 3.1.3.25). Catalysed by myo-inositol-1(or 4)-monophosphatase: N7E81_06700, N7E81_14725.
- Inositol 1-phosphate => myo-Inositol. Inositol 1-phosphate + H2O <=> myo-Inositol + Orthophosphate (R01185, EC 3.1.3.25). Catalysed by myo-inositol-1(or 4)-monophosphatase: N7E81_06700, N7E81_14725.
- Glycerone phosphate => D-Glyceraldehyde 3-phosphate. D-Glyceraldehyde 3-phosphate <=> Glycerone phosphate (R01015, EC 5.3.1.1). Catalysed by triosephosphate isomerase (TIM): tpiA (N7E81_05525).
- myo-Inositol 4-phosphate => myo-Inositol. myo-Inositol 4-phosphate + H2O <=> myo-Inositol + Orthophosphate (R01186, EC 3.1.3.25). Catalysed by myo-inositol-1(or 4)-monophosphatase: N7E81_06700, N7E81_14725.
- Phytic acid => D-myo-Inositol 1,2,4,5,6-pentakisphosphate. Phytic acid + H2O <=> D-myo-Inositol 1,2,4,5,6-pentakisphosphate + Orthophosphate (R03371, EC 3.1.3.8). Catalysed by 3-phytase: N7E81_09865.
- D-Glucose 6-phosphate <=> 1D-myo-Inositol 3-phosphate (R07324, EC 5.5.1.4). Catalysed by myo-inositol-1-phosphate synthase: N7E81_02530.
